Arginine and proline metabolism - Pseudoalteromonas issachenkonii
KEGG pathway pia00330
Organism: Pseudoalteromonas issachenkonii (Prokaryotes > Bacteria > other Gammaproteobacteria > Pseudoalteromonas)
Genes are placed on KEGG's reference pathway by orthology. The organism may not use every step.
Only part of this genome's gene assignments is listed here.
Class: Metabolism > Amino acid metabolism

Polyamine biosynthesis, arginine => agmatine => putrescine => spermidine (module M00133, partly present)
(1) L-Arginine => Agmatine. L-Arginine <=> Agmatine + CO2 (R00566, EC 4.1.1.19). Catalysed by arginine decarboxylase: PI2015_1906.
(2) Agmatine => Putrescine. Agmatine + H2O <=> Putrescine + Urea (R01157, EC 3.5.3.11). Catalysed by agmatinase: PI2015_3414.
(3) New starting compound: S-Adenosyl-L-methionine => S-Adenosylmethioninamine. Reaction R00178.
(4) S-Adenosylmethioninamine + Putrescine => Spermidine. Reaction R01920.

Further reactions
N-Acetylputrescine => N4-Acetylaminobutanal. N-Acetylputrescine + H2O + Oxygen <=> N4-Acetylaminobutanal + Ammonia + Hydrogen peroxide (R04025, EC 1.4.3.4). Catalysed by monoamine oxidase: PI2015_1668.
L-erythro-4-Hydroxyglutamate => (4R)-4-Hydroxy-2-oxoglutarate. L-erythro-4-Hydroxyglutamate + 2-Oxoglutarate <=> (4R)-4-Hydroxy-2-oxoglutarate + L-Glutamate (R05052, EC 2.6.1.1). Catalysed by aspartate aminotransferase: PI2015_1002.
